EMBL GEMs Marinomonas aquimarina CECT 5080: Methionine Metabolism
Organism: Marinomonas aquimarina CECT 5080
16 reactions and 14 genes.
The model file names no subsystems; reactions are grouped by the subsystem or pathway that their identifiers have in BiGG, VMH, KEGG or MetaCyc, so a group may be only a fragment of its pathway.

- L-Cystathionine + H2O => L-Homocysteine + Ammonium + Pyruvate in the cytosol. Cystathionine b-lyase (EC 4.4.1.8), encoded by WP_067204274.1.
- S-Adenosyl-L-methionine + L-Homocysteine => S-Adenosyl-L-homocysteine + H+ + L-Methionine in the cytosol. Homocysteine S-methyltransferase (EC 2.1.1.10), encoded by WP_082861065.1.
- S-Adenosyl-L-homocysteine + H2O => Adenine + S-Ribosyl-L-homocysteine in the cytosol. S-adenosylhomocysteine nucleosidase (EC 3.2.2.9), encoded by WP_067206106.1.
- S-Ribosyl-L-homocysteine => 4,5-dihydroxy-2,3-pentanedione + L-Homocysteine in the cytosol. S-ribosylhomocysteine cleavage enzyme (EC 4.4.1.21), encoded by WP_067212694.1.
- 4,5-dihydroxy-2,3-pentanedione => (2R,4S)-2-methyl-2,4-dihydroxydihydrofuran-3-one in the cytosol. 4,5-dihydroxy-2,3-pentanedione cyclization (spontaneous), spontaneous (no gene).
- H2O + (2R,4S)-2-methyl-2,4-dihydroxydihydrofuran-3-one => (2R,4S)-2-methyl-2,3,3,4-tetrahydroxytetrahydrofuran in the cytosol. (2R,4S)-2-methyl-2,3,3,4-tetrahydroxytetrahydrofuran synthesis (spontaneous), spontaneous (no gene).
- 5-Methyltetrahydrofolate + L-Homocysteine => H+ + L-Methionine + 5,6,7,8-Tetrahydrofolate in the cytosol. Methionine synthase (EC 2.1.1.13), encoded by WP_067209121.1.
- ATP + H2O + L-Methionine => S-Adenosyl-L-methionine + Phosphate + Diphosphate in the cytosol. Methionine adenosyltransferase (EC 2.5.1.6), encoded by WP_067206085.1.
- S-Adenosyl-L-methionine + Cytosine <=> S-Adenosyl-L-homocysteine + H+ + 5-Methylcytosine in the cytosol. Cytosine 5 methyltransferase (EC 2.1.1.37), encoded by WP_003821062.1.
- Hydrogen peroxide + L-Methionine => H2O + L-Methionine Sulfoxide in the cytosol. Methionine oxidation (spontaneous), spontaneous (no gene).
- L-Methionine Sulfoxide + Reduced thioredoxin => H2O + L-Methionine + Oxidized thioredoxin in the cytosol. L-methionine-S-oxide reductase (EC 1.8.4.14), encoded by WP_067212599.1 and WP_067213162.1.
- Hydrogen peroxide + L-Methionine => H2O + L-methionine-R-sulfoxide in the cytosol. Methionine oxidation 2 (spontaneous), spontaneous (no gene).
- L-methionine-R-sulfoxide + Reduced thioredoxin => H2O + L-Methionine + Oxidized thioredoxin in the cytosol. L-methionine-R-sulfoxide reductase (EC 1.8.4.14), encoded by WP_067209382.1 and WP_067212599.1.
- 5-Methyltetrahydrofolate + L-Homocysteine => L-Methionine + 5,6,7,8-Tetrahydrofolate in the cytosol. METS (EC 2.1.1.13), encoded by WP_067209121.1.
- Acetyl-CoA + L-Homoserine <=> Coenzyme A + O Acetyl L homoserine in the cytosol. Homoserine O trans acetylase (EC 2.3.1.31), encoded by WP_067212950.1 or (WP_067206050.1 and WP_067206054.1).
- Hydrogen sulfide + O Acetyl L homoserine => Acetate + H+ + L-Homocysteine in the cytosol. O acetylhomoserine  thiol  lyase (EC 2.5.1.49), encoded by WP_067211662.1.